Organism: Solanum lycopersicum
Source: MapMan bin assignment (MapMan store resource 539)

Genes assigned to this bin (1):
- Solyc12g008790

MapMan bin: Lipid metabolism > lipid-A biosynthesis > UDP-N-acetylglucosamine O-acyltransferase (LpxA)
Identifier: 5.6.1
Parent bin: Lipid metabolism > lipid-A biosynthesis
